One subsystem of AGORA2 Lactonifactor longoviformis DSM 17459, a genome-scale metabolic model of Lactonifactor longoviformis DSM 17459, version 2.01: 14 reactions and 10 genes.
Reactions are grouped by the subsystem they have in other AGORA2 strains.

1. 1-deoxy-D-xylulose 5-phosphate synthase, EC 4.1.3.37
   Glyceraldehyde 3-phosphate + proton + Pyruvate → Carbon dioxide + 1-deoxy-D-xylulose 5-phosphate  (cytoplasm)
   Genes: BUA56_RS06180

2. 1-deoxy-D-xylulose reductoisomerase, reversible, EC 1.1.1.267
   1-deoxy-D-xylulose 5-phosphate + proton + Nicotinamide adenine dinucleotide phosphate - reduced ⇌ 2-C-methyl-D-erythritol 4-phosphate + Nicotinamide adenine dinucleotide phosphate  (cytoplasm)
   Genes: BUA56_RS01095

3. 2-C-methyl-D-erythritol 4-phosphate cytidylyltransferase, EC 2.7.7.60
   2-C-methyl-D-erythritol 4-phosphate + CTP + proton → 4-(cytidine 5-diphospho)-2-C-methyl-D-erythritol + Diphosphate  (cytoplasm)
   Genes: BUA56_RS16380 or BUA56_RS17650

4. 4-(cytidine 5-diphospho)-2-C-methyl-D-erythritol kinase, EC 2.7.1.148
   4-(cytidine 5-diphospho)-2-C-methyl-D-erythritol + ATP → 2-phospho-4-(cytidine 5-diphospho)-2-C-methyl-D-erythritol + ADP + proton  (cytoplasm)
   Genes: BUA56_RS19055

5. 2-C-methyl-D-erythritol 2,4-cyclodiphosphate synthase, EC 4.6.1.12
   2-phospho-4-(cytidine 5-diphospho)-2-C-methyl-D-erythritol → 2-C-methyl-D-erythritol 2,4-cyclodiphosphate + CMP  (cytoplasm)
   Genes: BUA56_RS00445

6. 2C-methyl-D-erythritol 2,4 cyclodiphosphate dehydratase, EC 1.17.7.1
   2-C-methyl-D-erythritol 2,4-cyclodiphosphate + Nicotinamide adenine dinucleotide - reduced → 1-hydroxy-2-methyl-2-(E)-butenyl 4-diphosphate + Water + Nicotinamide adenine dinucleotide  (cytoplasm)
   Genes: BUA56_RS03585

7. 1-hydroxy-2-methyl-2-(E)-butenyl 4-diphosphate reductase (dmpp), EC 1.17.1.2
   1-hydroxy-2-methyl-2-(E)-butenyl 4-diphosphate + proton + Nicotinamide adenine dinucleotide - reduced → Dimethylallyl diphosphate + Water + Nicotinamide adenine dinucleotide  (cytoplasm)
   Genes: BUA56_RS08475 or BUA56_RS08480

8. 4-hydroxy-3-methylbut-2-enyl diphosphate reductase (NADP), reversible, EC 1.17.1.2
   1-hydroxy-2-methyl-2-(E)-butenyl 4-diphosphate + proton + Nicotinamide adenine dinucleotide phosphate - reduced ⇌ Dimethylallyl diphosphate + Water + Nicotinamide adenine dinucleotide phosphate  (cytoplasm)
   Genes: BUA56_RS08480 or BUA56_RS08475

9. 1-hydroxy-2-methyl-2-(E)-butenyl 4-diphosphate reductase (ipdp), EC 1.17.1.2
   1-hydroxy-2-methyl-2-(E)-butenyl 4-diphosphate + proton + Nicotinamide adenine dinucleotide - reduced → Water + Isopentenyl diphosphate + Nicotinamide adenine dinucleotide  (cytoplasm)
   Genes: BUA56_RS08480 or BUA56_RS08475

10. geranylgeranyltranstransferase, EC 2.5.1.81
   2-trans,6-trans,10-trans-geranylgeranyl diphosphate(3-) + Isopentenyl diphosphate → all-trans-Pentaprenyl diphosphate + Diphosphate  (cytoplasm)
   Genes: BUA56_RS08530

11. trans-pentaprenyltranstransferase, EC 2.5.1.90
   Isopentenyl diphosphate + all-trans-Pentaprenyl diphosphate → all-trans-Hexaprenyl diphosphate + Diphosphate  (cytoplasm)
   Genes: BUA56_RS08530

12. trans-hexaprenyltranstransferase, EC 2.5.1.30
   all-trans-Hexaprenyl diphosphate + Isopentenyl diphosphate → all-trans-Heptaprenyl diphosphate + Diphosphate  (cytoplasm)
   Genes: unknown gene and BUA56_RS08530

13. all-trans-Heptaprenyltransferase, EC 2.5.1.90
   all-trans-Heptaprenyl diphosphate + Isopentenyl diphosphate → all-trans-Octaprenyl diphosphate + Diphosphate  (cytoplasm)

14. isopentenyl-diphosphateNAD(P)+ oxidoreductase, EC 1.17.1.2
   1-hydroxy-2-methyl-2-(E)-butenyl 4-diphosphate + proton + Nicotinamide adenine dinucleotide phosphate - reduced → Water + Isopentenyl diphosphate + Nicotinamide adenine dinucleotide phosphate  (cytoplasm)
   Genes: BUA56_RS08475 or BUA56_RS08480

Genes: BUA56_RS19055, BUA56_RS08475, BUA56_RS08480, BUA56_RS01095, BUA56_RS06180, BUA56_RS08530, BUA56_RS03585, BUA56_RS00445, BUA56_RS16380, BUA56_RS17650

Subsystem: Terpenoid backbone biosynthesis